Pathway: Spliceosome - Leptopilina boulardi
KEGG pathway lbd03040
Organism: Leptopilina boulardi (Eukaryotes > Animals > Insects > Hymenoptera)
Projected from a reference pathway through KEGG orthologs, so not all of it need apply to this organism.
Only part of this genome's gene assignments is listed here.
Class: Genetic Information Processing > Transcription

After transcription, eukaryotic mRNA precursors contain protein-coding exons and noncoding introns. In the following splicing, introns are excised and exons are joined by a macromolecular complex, the spliceosome. The standard spliceosome is made up of five small nuclear ribonucleoproteins (snRNPs), U1, U2, U4, U5, and U6 snRNPs, and several spliceosome-associated proteins (SAPs). Spliceosomes are not a simple stable complex, but a dynamic family of particles that assemble on the mRNA precursor and help fold it into a conformation that allows transesterification to proceed. Various spliceosome forms (e.g. A-, B- and C-complexes) have been identified.

Genes:
  Hsc70-4 (127284176): heat shock 70 kDa protein cognate 4 [K03283]
  127286650: heat shock protein 70 B2-like [K03283]
  127286651: heat shock protein 70 B2-like [K03283]
  127286652: heat shock protein 70 B2-like [K03283]
  127288213: heat shock 70 kDa protein cognate 4-like [K03283]
  Bx42 (127278720): SNW domain-containing protein 1 [K06063]
  127291652: peptidyl-prolyl isomerase E (cyclophilin E) [K09564; EC 5.2.1.8]
  127278924: peptidyl-prolyl isomerase H (cyclophilin H) [K09567; EC 5.2.1.8]
  Prp19 (127280726): pre-mRNA-processing factor 19 [K10599; EC 2.3.2.27]
  SmB (127277024): small nuclear ribonucleoprotein B and B' [K11086]
  SmD1 (127285270): small nuclear ribonucleoprotein D1 [K11087]
  SmD3 (127280562): small nuclear ribonucleoprotein D3 [K11088]
  U2A (127290643): U2 small nuclear ribonucleoprotein A' [K11092]
  snRNP-U1-70K (127281761): U1 small nuclear ribonucleoprotein 70kDa [K11093]
  snf (127289644): U2 small nuclear ribonucleoprotein B'' [K11094]
  SmD2 (127290603): small nuclear ribonucleoprotein D2 [K11096]
  SmE (127280305): small nuclear ribonucleoprotein E [K11097]
  SmF (127283332): small nuclear ribonucleoprotein F [K11098]
  SNRPG (127290491): small nuclear ribonucleoprotein G [K11099]
  127284611: U4/U6.U5 tri-snRNP-associated protein 1 [K11984]
  127290198: U6 snRNA-associated Sm-like protein LSm2 [K12621]
  LSm3 (127283629): U6 snRNA-associated Sm-like protein LSm3 [K12622]
  127287123: U6 snRNA-associated Sm-like protein LSm4 [K12623]
  127282840: U6 snRNA-associated Sm-like protein LSm5 [K12624]
  127290562: U6 snRNA-associated Sm-like protein LSm6 [K12625]
  LSm7 (127291646): U6 snRNA-associated Sm-like protein LSm7 [K12626]
  127289639: U6 snRNA-associated Sm-like protein LSm8 [K12627]
  U4-U6-60K (127283194): U4/U6 small nuclear ribonucleoprotein PRP4 [K12662]
  Cypl (127288627): peptidyl-prolyl cis-trans isomerase-like 1 [K12733; EC 5.2.1.8]
  Hrb87F (127288059): heterogeneous nuclear ribonucleoprotein A1/A3 [K12741]
  Prp5 (127289499): ATP-dependent RNA helicase DDX46/PRP5 [K12811; EC 5.6.2.7]
  Hel25E (127287194): ATP-dependent RNA helicase UAP56/SUB2 [K12812; EC 5.6.2.7]
  l(2)37Cb (127283221): pre-mRNA-splicing factor ATP-dependent RNA helicase DHX16 [K12813; EC 5.6.2.6]
  l(1)G0007 (127281528): pre-mRNA-splicing factor ATP-dependent RNA helicase DHX38/PRP16 [K12815; EC 5.6.2.6]
  127281670: pre-mRNA-processing factor 17 [K12816]
  Prp18 (127280185): pre-mRNA-splicing factor 18 [K12817]
  pea (127288087): ATP-dependent RNA helicase DHX8/PRP22 [K12818; EC 5.6.2.6]
  Dhx15 (127291167): pre-mRNA-splicing factor ATP-dependent RNA helicase DHX15/PRP43 [K12820; EC 5.6.2.6]
  Prp40 (127290963): pre-mRNA-processing factor 40 [K12821]
  127290154: RNA-binding protein 25 [K12822]
  127285609: uncharacterized protein LOC127285609 isoform X1 [K12823; EC 5.6.2.7]
  127285666: uncharacterized protein LOC127285666 [K12823; EC 5.6.2.7]
  127289580: uncharacterized protein LOC127289580 [K12823; EC 5.6.2.7]
  127289581: uncharacterized protein LOC127289581 isoform X1 [K12823; EC 5.6.2.7]
  127288661: transcription elongation regulator 1 [K12824]
  Sf3a1 (127278941): splicing factor 3A subunit 1 [K12825]
  Sf3a2 (127284908): splicing factor 3A subunit 2 [K12826]
  noi (127288839): splicing factor 3A subunit 3 [K12827]
  Sf3b1 (127277626): splicing factor 3B subunit 1 isoform X1 [K12828]
  Sf3b2 (127279581): splicing factor 3B subunit 2 [K12829]
  Sf3b3 (127278216): splicing factor 3B subunit 3 [K12830]
  Spx (127290495): splicing factor 3B subunit 4 [K12831]
  Sf3b5 (127284618): splicing factor 3B subunit 5 [K12832]
  Sf3b6 (127279670): pre-mRNA branch site protein p14 [K12833]
  Phf5a (127289403): PHD finger-like domain-containing protein 5A [K12834]
  127283140: ATP-dependent RNA helicase DDX42 [K12835; EC 5.6.2.7]
  U2af50 (127291019): splicing factor U2AF 65 kDa subunit [K12837]
  hfp (127288131): poly(U)-binding-splicing factor PUF60 [K12838]
  Spf30 (127285194): survival of motor neuron-related-splicing factor 30 [K12839]
  Spf45 (127285255): splicing factor 45 [K12840]
  scaf6 (127277192): calcium homeostasis endoplasmic reticulum protein [K12841]
  127278621: U2-associated protein SR140 [K12842]
  Prp3 (127279360): U4/U6 small nuclear ribonucleoprotein PRP3 [K12843]
  Prp31 (127277754): U4/U6 small nuclear ribonucleoprotein PRP31 [K12844]
  hoip (127290292): U4/U6 small nuclear ribonucleoprotein SNU13 [K12845]
  ytr (127282235): U4/U6.U5 tri-snRNP-associated protein 3 [K12846]
  Usp39 (127278401): U4/U6.U5 tri-snRNP-associated protein 2 [K12847]
  127284886: U4/U6.U5 tri-snRNP component SNU23 [K12848]
  Prp38 (127285192): pre-mRNA-splicing factor 38A [K12849]
  127280198: pre-mRNA-splicing factor 38B [K12850]
  127279268: 116 kDa U5 small nuclear ribonucleoprotein component [K12852]
  l(3)72Ab (127283091): pre-mRNA-splicing helicase BRR2 [K12854; EC 5.6.2.6]
  Prp6 (127290537): pre-mRNA-processing factor 6 [K12855]
  Prp8 (127286712): pre-mRNA-processing factor 8 [K12856]
  127279151: Prp8 binding protein [K12857]
  127290620: ATP-dependent RNA helicase DDX23/PRP28 [K12858; EC 5.6.2.7]
  Dim1 (127289184): U5 snRNP protein, DIM1 family [K12859]
  Cdc5 (127289375): pre-mRNA-splicing factor CDC5/CEF1 [K12860]
  BCAS2 (127288608): pre-mRNA-splicing factor SPF27 [K12861]
  Tango4 (127285340): pleiotropic regulator 1 [K12862]
  c12.1 (127277767): protein CWC15 [K12863]
  127285751: beta-catenin-like protein 1 [K12864]
  PQBP1 (127288199): polyglutamine-binding protein 1 [K12865]
  fand (127285244): pre-mRNA-splicing factor SYF1 [K12867]
  127277551: pre-mRNA-splicing factor SYF2 [K12868]
  crn (127278562): protein crooked neck [K12869]
  127284910: pre-mRNA-splicing factor ISY1 [K12870]
  127282053: coiled-coil domain-containing protein 12 [K12871]
  127278278: pre-mRNA-splicing factor RBM22/SLT11 [K12872]
  l(1)10Bb (127276738): bud site selection protein 31 [K12873]
  127280164: intron-binding protein aquarius [K12874]
  tsu (127284778): RNA-binding protein 8A [K12876]
  mago (127286815): protein mago nashi [K12877]
  Hpr1 (127284703): THO complex subunit 1 [K12878]
  tho2 (127286829): THO complex subunit 2 [K12879]
  tex (127291118): THO complex subunit 3 [K12880]
  Ref1 (127290008): THO complex subunit 4 [K12881]
  Cbp80 (127281686): nuclear cap-binding protein subunit 1 [K12882]
  Cbp20 (127277084): nuclear cap-binding protein subunit 2 [K12883]
  HnRNP-K (127288421): heterogeneous nuclear ribonucleoprotein K [K12886]
  SF2 (127281278): serine/arginine-rich splicing factor 1 [K12890]
  SC35 (127280951): serine/arginine-rich splicing factor 2/8 [K12891]
  B52 (127282525): serine/arginine-rich splicing factor 4/5/6 [K12893]
  127287313: serine/arginine-rich splicing factor 7 [K12896]
  127288451: transformer-2 protein homolog beta-like isoform X1 [K12897]
  127285011: ATP-dependent RNA helicase [K13025; EC 5.6.2.7]
  SF1 (127276668): splicing factor 1 [K13095]
  127283934: G patch domain and KOW motifs-containing protein [K13101]
  127291082: pre-mRNA-splicing factor CWC26 [K13106]
  127277017: smad nuclear-interacting protein 1 [K13108]
  thoc5 (127289145): THO complex subunit 5 [K13174]
  thoc6 (127284246): THO complex subunit 6 [K13175]
  thoc7 (127282790): THO complex subunit 7 [K13176]
  127276679: U1 spliceosomal RNA [K14276]
  127282641: U2 spliceosomal RNA [K14277]
  127282085: U4 spliceosomal RNA [K14278]
  127289132: U5 spliceosomal RNA [K14279]
  127291406: U5 spliceosomal RNA [K14279]
  127276770: U6 spliceosomal RNA [K14280]
  127276717: pre-mRNA-splicing factor CWC25 [K28450]
  127288866: splicing factor YJU2 [K28527]
